L-leucine degradation in Lophotis ruficrista

Class: Amino-acid degradation. Proteins placed by automatic annotation (unreviewed entries).

Sub-pathway: (S)-3-hydroxy-3-methylglutaryl-CoA from 3-isovaleryl-CoA
Step 1 of 3: isovaleryl-CoA dehydrogenase (EC 1.3.8.4); short-chain acyl-CoA dehydrogenase (EC 1.3.8.1). Genes: Ivd (LOPRUF_R11820, A0A7K8K350)
  3-methylbutanoyl-CoA + oxidized [electron-transfer flavoprotein] + H(+) = 3-methylbut-2-enoyl-CoA + reduced [electron-transfer flavoprotein] [RHEA:12276]
  pentanoyl-CoA + oxidized [electron-transfer flavoprotein] + H(+) = (2E)-pentenoyl-CoA + reduced [electron-transfer flavoprotein] [RHEA:43456]
  butanoyl-CoA + oxidized [electron-transfer flavoprotein] + H(+) = (2E)-butenoyl-CoA + reduced [electron-transfer flavoprotein] [RHEA:24004]
  hexanoyl-CoA + oxidized [electron-transfer flavoprotein] + H(+) = (2E)-hexenoyl-CoA + reduced [electron-transfer flavoprotein] [RHEA:43464]
Step 2 of 3: methylcrotonoyl-CoA carboxylase (EC 6.4.1.4). Genes: Mccc2 (LOPRUF_R03646, A0A7K8JU62), LOPRUF_R12822 (A0A7K8JW88)
  3-methylbut-2-enoyl-CoA + hydrogencarbonate + ATP = 3-methyl-(2E)-glutaconyl-CoA + ADP + phosphate + H(+) [RHEA:13589]
